One subsystem of Path2Models BMID000000141691, a genome-scale metabolic model of Rickettsia peacockii (strain Rustic): 4 reactions and 2 genes.
The model assigns no subsystems; reactions are grouped by the KEGG pathway of their KEGG reaction, so a group may be only a fragment of its pathway. Arrows are two-way because the pipeline did not curate directions.

- 2 5'-deoxyadenosine + 2 L-methionine zwitterion + a [lipoyl-carrier protein] N6-lipoyl-L-lysine ⇌ 2 S-adenosyl-L-methionine + Protein N6-(octanoyl)lysine + 2 a sulfur acceptor in the intracellular. protein N6-(octanoyl)lysine:sulfur sulfurtransferase (EC 2.8.1.8), encoded by RPR_03265.
- apoprotein + octanoyl-[acyl-carrier protein] ⇌ Protein N6-(octanoyl)lysine + holo-[acyl-carrier protein] in the intracellular. octanoyl-[acp]:protein N6-octanoyltransferase (EC 2.3.1.181), encoded by RPR_07680.
- holo-[acyl-carrier protein] + a [lipoyl-carrier protein] N6-lipoyl-L-lysine ⇌ Lipoyl-[acp] + apoprotein in the intracellular. lipoyl-[acp]:protein N6-lipoyltransferase (EC 2.3.1.181), encoded by RPR_07680.
- 2 5'-deoxyadenosine + 2 L-methionine zwitterion + Lipoyl-[acp] ⇌ 2 S-adenosyl-L-methionine + 2 a sulfur acceptor + octanoyl-[acyl-carrier protein] in the intracellular. octanoyl-[acp]:sulfur sulfurtransferase (EC 2.8.1.8), encoded by RPR_03265.

Subsystem: Lipoic acid metabolism